One subsystem of EMBL GEMs Virgibacillus soli PL205, a genome-scale metabolic model of Virgibacillus soli PL205: 7 reactions and 5 genes.
The model file names no subsystems; reactions are grouped by the subsystem or pathway that their identifiers have in BiGG, VMH, KEGG or MetaCyc, so a group may be only a fragment of its pathway.

- GTP + NAD+ → GDP + H+ + NADP+ in the cytosol. NAD kinase  GTP (EC 2.7.1.23), encoded by WP_057982268.1.
- DATP + NAD+ → DADP + H+ + NADP+ in the cytosol. NAD kinase  dATP (EC 2.7.1.23), encoded by WP_057982268.1.
- DGTP + NAD+ → DGDP + H+ + NADP+ in the cytosol. NAD kinase  dGTP (EC 2.7.1.23), encoded by WP_057982268.1.
- DCTP + NAD+ → DCDP + H+ + NADP+ in the cytosol. NAD kinase  dCTP (EC 2.7.1.23), encoded by WP_057982268.1.
- DTTP + NAD+ → DTDP + H+ + NADP+ in the cytosol. NAD kinase  dTTP (EC 2.7.1.23), encoded by WP_057982268.1.
- ATP + N2-Formyl-N1-(5-phospho-D-ribosyl)glycinamide + L-Glutamine + H2O → ADP + 2-(Formamido)-N1-(5-phospho-D-ribosyl)acetamidine + L-Glutamate + 2 H+ + Phosphate in the cytosol. Phosphoribosylformylglycinamidine synthase (EC 6.3.5.3), encoded by WP_057985366.1 and WP_057985368.1 and WP_057985370.1.
- ATP + 2-(Formamido)-N1-(5-phospho-D-ribosyl)acetamidine → ADP + 5-amino-1-(5-phospho-D-ribosyl)imidazole + H+ + Phosphate in the cytosol. Phosphoribosylaminoimidazole synthetase (EC 6.3.3.1), encoded by WP_057985374.1.

Genes: WP_057982268.1, WP_057985374.1, WP_057985366.1, WP_057985368.1, WP_057985370.1

Subsystem: Nucleotides and nucleic acids